L-tryptophan biosynthesis in Streptomyces swartbergensis

Class: Amino-acid biosynthesis. Proteins placed by automatic annotation (unreviewed entries).

Sub-pathway: L-tryptophan from chorismate
Step 1 of 5: anthranilate synthase (EC 4.1.3.27). Genes: trpE (CA983_17145, A0A243S412)
  chorismate + L-glutamine = anthranilate + pyruvate + L-glutamate + H(+) [RHEA:21732]
Step 2 of 5: anthranilate phosphoribosyltransferase (EC 2.4.2.18). Genes: trpD (CA983_10550, A0A243S6N2)
  N-(5-phospho-beta-D-ribosyl)anthranilate + diphosphate = 5-phospho-alpha-D-ribose 1-diphosphate + anthranilate [RHEA:11768]
Step 3 of 5: phosphoribosylanthranilate isomerase (EC 5.3.1.24); 1-(5-phosphoribosyl)-5-[(5-phosphoribosylamino)methylideneamino]imidazole-4-carboxamide isomerase (EC 5.3.1.16). Genes: priA (CA983_17170, A0A243S533)
  N-(5-phospho-beta-D-ribosyl)anthranilate = 1-(2-carboxyphenylamino)-1-deoxy-D-ribulose 5-phosphate [RHEA:21540]
  1-(5-phospho-beta-D-ribosyl)-5-[(5-phospho-beta-D-ribosylamino)methylideneamino]imidazole-4-carboxamide = 5-[(5-phospho-1-deoxy-D-ribulos-1-ylimino)methylamino]-1-(5-phospho-beta-D-ribosyl)imidazole-4-carboxamide [RHEA:15469]
Step 4 of 5: indole-3-glycerol-phosphate synthase (EC 4.1.1.48). Genes: trpC (CA983_17125, A0A243S380)
  1-(2-carboxyphenylamino)-1-deoxy-D-ribulose 5-phosphate + H(+) = (1S,2R)-1-C-(indol-3-yl)glycerol 3-phosphate + CO2 + H2O [RHEA:23476]
Step 5 of 5: tryptophan synthase (EC 4.2.1.20). Genes: trpA (CA983_17115, A0A243S387), trpB (CA983_17120, A0A243S3B9)
  (1S,2R)-1-C-(indol-3-yl)glycerol 3-phosphate + L-serine = D-glyceraldehyde 3-phosphate + L-tryptophan + H2O [RHEA:10532]
